# Aminoacyl-tRNA biosynthesis - Mucilaginibacter empetricola
KEGG pathway memp00970
Organism: Mucilaginibacter empetricola (Prokaryotes > Bacteria > Bacteroidota > Mucilaginibacter)
Derived from the reference map by orthology, which does not show that the pathway is active here.
Only part of this genome's gene assignments is listed here.
Class: Genetic Information Processing > Translation

Reactions:
  L-Asparagine => L-Asparaginyl-tRNA(Asn). ATP + L-Asparagine + tRNA(Asn) <=> AMP + Diphosphate + L-Asparaginyl-tRNA(Asn) (R03648, EC 6.1.1.22). Catalysed by asparaginyl-tRNA synthetase: asnS (HDF24_04130).
  L-Proline => L-Prolyl-tRNA(Pro). ATP + L-Proline + tRNA(Pro) <=> AMP + Diphosphate + L-Prolyl-tRNA(Pro) (R03661, EC 6.1.1.15). Catalysed by prolyl-tRNA synthetase: proS (HDF24_16565).
